7,8-dihydroneopterin triphosphate biosynthesis in Acaryochloris thomasi RCC1774

Class: Cofactor biosynthesis. Proteins placed by automatic annotation (unreviewed entries).

Sub-pathway: 7,8-dihydroneopterin triphosphate from GTP
Step 1 of 1: GTP cyclohydrolase I (EC 3.5.4.16). Genes: folE_1 (C1752_06338, A0A2W1JBR2), folE_3 (C1752_07273, A0A2W1JQW6)
  GTP + H2O = 7,8-dihydroneopterin 3'-triphosphate + formate + H(+) [RHEA:17473]
